A KEGG organism pathway
Organism: Paenibacillus sonchi (Prokaryotes > Bacteria > Bacilli > Paenibacillus)
The steps and any description are KEGG's general ones. This genome's genes are matched to them by orthology.

Reaction sequence 1 (genes listed for only part of it):
1. Malonyl-[acyl-carrier protein] => Malonyl-[acp] methyl ester. Reaction R09543. No gene is listed for this step.
2. Malonyl-[acp] methyl ester => 3-Ketoglutaryl-[acp] methyl ester. Malonyl-[acp] methyl ester + Malonyl-[acyl-carrier protein] <=> 3-Ketoglutaryl-[acp] methyl ester + CO2 + Acyl-carrier protein (R10115, EC 2.3.1.179). Catalysed by 3-oxoacyl-[acyl-carrier-protein] synthase II: fabF (JI735_23165), fabF (JI735_23515).
3. 3-Ketoglutaryl-[acp] methyl ester => 3-Hydroxyglutaryl-[acp] methyl ester. 3-Ketoglutaryl-[acp] methyl ester + NADPH + H+ <=> 3-Hydroxyglutaryl-[acp] methyl ester + NADP+ (R10116, EC 1.1.1.100). Catalysed by 3-oxoacyl-[acyl-carrier protein] reductase: JI735_06565, JI735_07270, JI735_08065, JI735_22590, fabG (JI735_23505), fabG (JI735_27775).
4. 3-Hydroxyglutaryl-[acp] methyl ester => Enoylglutaryl-[acp] methyl ester. 3-Hydroxyglutaryl-[acp] methyl ester <=> Enoylglutaryl-[acp] methyl ester + H2O (R10117, EC 4.2.1.59). Catalysed by 3-hydroxyacyl-[acyl-carrier-protein] dehydratase: fabZ (JI735_06290), JI735_20045.
5. Enoylglutaryl-[acp] methyl ester => Glutaryl-[acp] methyl ester. Reaction R10118. No gene is listed for this step.
6. Glutaryl-[acp] methyl ester => 3-Ketopimeloyl-[acp] methyl ester. Glutaryl-[acp] methyl ester + Malonyl-[acyl-carrier protein] <=> 3-Ketopimeloyl-[acp] methyl ester + CO2 + Acyl-carrier protein (R10119, EC 2.3.1.179). Catalysed by 3-oxoacyl-[acyl-carrier-protein] synthase II: fabF.
7. 3-Ketopimeloyl-[acp] methyl ester => 3-Hydroxypimeloyl-[acp] methyl ester. 3-Ketopimeloyl-[acp] methyl ester + NADPH + H+ <=> 3-Hydroxypimeloyl-[acp] methyl ester + NADP+ (R10120, EC 1.1.1.100). Catalysed by 3-oxoacyl-[acyl-carrier protein] reductase: JI735_06565, JI735_07270, JI735_08065, JI735_22590, fabG.
8. 3-Hydroxypimeloyl-[acp] methyl ester => Enoylpimeloyl-[acp] methyl ester. 3-Hydroxypimeloyl-[acp] methyl ester <=> Enoylpimeloyl-[acp] methyl ester + H2O (R10121, EC 4.2.1.59). Catalysed by 3-hydroxyacyl-[acyl-carrier-protein] dehydratase: fabZ, JI735_20045.
9. Enoylpimeloyl-[acp] methyl ester => Pimeloyl-[acyl-carrier protein] methyl ester. Reaction R10122. No gene is listed for this step.
10. Pimeloyl-[acyl-carrier protein] methyl ester => Pimeloyl-[acyl-carrier protein]. Reaction R09725. No gene is listed for this step.

Further reactions:
Dethiobiotin => Biotin. Dethiobiotin + Sulfur donor + 2 S-Adenosyl-L-methionine + 2 e- + 2 H+ <=> Biotin + 2 L-Methionine + 2 5'-Deoxyadenosine (R01078, EC 2.8.1.6). Catalysed by biotin synthase: hydE (JI735_26690).
Biotin => Biotinyl-5'-AMP. ATP + Biotin <=> Diphosphate + Biotinyl-5'-AMP (R01074, EC 6.3.4.15). Catalysed by BirA family transcriptional regulator, biotin operon repressor / biotin---[acetyl-CoA-carboxylase] ligase: JI735_00235, JI735_00240, JI735_29975.
Biotinyl-5'-AMP => Holo-[carboxylase]. Biotinyl-5'-AMP + Apo-[carboxylase] <=> AMP + Holo-[carboxylase] (R05145, EC 6.3.4.15). Catalysed by BirA family transcriptional regulator, biotin operon repressor / biotin---[acetyl-CoA-carboxylase] ligase: JI735_00235, JI735_00240, JI735_29975.

This pathway is Biotin metabolism - Paenibacillus sonchi.
KEGG pathway pson00780
Class: Metabolism > Metabolism of cofactors and vitamins
